guanosine deoxyribonucleotides de novo biosynthesis I

Organism: Sorghum bicolor
Source: SorghumBicolorCyc table of 20230103 (computationally predicted pathway/genome database)

Identifier: PWY-7226
Pathway class: Guanosine Deoxyribonucleotide De Novo Biosynthesis
Part of: superpathway of purine nucleotides de novo biosynthesis I
Linked pathways: GDP -> guanosine ribonucleotides de novo biosynthesis
Evidence in the reference record: experimental

Summary (from the reference record of this pathway):
Once the ribonucleoside GDP is formed (see guanosine ribonucleotides de novo biosynthesis), it can be reduced to the deoxy form dGDP by the enzyme ribonucleoside diphosphate reductase. This enzyme can only accept ribonucleoside diphosphates, and are inacative with the mono- or triphosphate forms. dGDP is phosphorylated to the DNA precursor dGTP by the broad-substrate range nucleoside diphosphate kinase. This pathway is universal, and is found in archaea, bacteria, plants, fungi and animals.

Reactions in order:
1. GDP + a reduced thioredoxin => dGDP + an oxidized thioredoxin + H2O (EC 1.17.4.1; GDPREDUCT-RXN)
   no enzyme is linked to this step in the database
2. ATP + dGDP => ADP + dGTP (EC 2.7.4.6; DGDPKIN-RXN)
   enzyme: nucleoside-diphosphate kinase, encoded by Sobic.002G306900, Sobic.001G295200, Sobic.004G184500, Sobic.008G091400, Sobic.008G123600, Sobic.009G259200

Genes (6): Sobic.002G306900, Sobic.001G295200, Sobic.004G184500, Sobic.008G091400, Sobic.008G123600, Sobic.009G259200
